A KEGG organism pathway
Organism: Fastidiosipila sanguinis (Prokaryotes > Bacteria > Clostridia > Fastidiosipila)
Derived from the reference map by orthology, which does not show that the pathway is active here.

Reactions:
  L-Formylkynurenine => L-Kynurenine. L-Formylkynurenine + H2O <=> Formate + L-Kynurenine (R01959, EC 3.5.1.9). Catalysed by arylformamidase: C5Q98_01535.
  Formylanthranilate => Anthranilate. Formylanthranilate + H2O <=> Formate + Anthranilate (R00988, EC 3.5.1.9). Catalysed by arylformamidase: C5Q98_01535.
  5-Hydroxy-N-formylkynurenine => 5-Hydroxykynurenine. 5-Hydroxy-N-formylkynurenine + H2O <=> 5-Hydroxykynurenine + Formate (R04911, EC 3.5.1.9). Catalysed by arylformamidase: C5Q98_01535.

The pathway described above: Tryptophan metabolism - Fastidiosipila sanguinis
KEGG pathway fsa00380
Class: Metabolism > Amino acid metabolism
